PlantSEED subsystem: Cofactor transport

Organism: Ostreococcus lucimarinus. PlantSEED functional roles with their genes and reactions; genes were assigned by protein similarity to curated Arabidopsis enzymes.

Tetrahydrofolate transport
  genes: 35503, 6022, 5879, 12682
  Tetrahydrofolate [inside] <=> Tetrahydrofolate [outside]
5-Methylenetetrahydrofolate transport
  genes: 35503, 6022, 5879, 12682
  5-10-Methylenetetrahydrofolate [inside] <=> 5-10-Methylenetetrahydrofolate [outside]
5-Methyltetrahydrofolate transport
  genes: 35503, 6022, 5879, 12682
  5-Methyltetrahydrofolate [inside] <=> 5-Methyltetrahydrofolate [outside]
10-Formyltetrahydrofolate transport
  genes: 35503, 6022, 5879, 12682
  10-Formyltetrahydrofolate [inside] <=> 10-Formyltetrahydrofolate [outside]
5-Formyltetrahydrofolate transport
  genes: 35503, 6022, 5879, 12682
  5-Formyltetrahydrofolate [inside] <=> 5-Formyltetrahydrofolate [outside]
5-Methylenyltetrahydrofolate transport
  genes: 35503, 6022, 5879, 12682
  5-10-Methenyltetrahydrofolate [inside] <=> 5-10-Methenyltetrahydrofolate [outside]

Class: Cofactors; Transport